GPECTOR_322g32 targets
Gonium pectorale, PlantRegMap

Method: promoter scan with the factor's binding motif, no further support

Genes with the motif in their promoter (238):
GPECTOR_3g450 GPECTOR_78g92 GPECTOR_7g1327 GPECTOR_85g356 GPECTOR_1g423 GPECTOR_5g140 GPECTOR_35g897 GPECTOR_25g364 GPECTOR_63g44 GPECTOR_4g746 GPECTOR_292g786 GPECTOR_17g852 GPECTOR_291g782 GPECTOR_5g221 GPECTOR_14g35 GPECTOR_79g110 GPECTOR_42g808 GPECTOR_9g662 GPECTOR_9g479 GPECTOR_3g184 GPECTOR_14g250 GPECTOR_10g1069 GPECTOR_17g797 GPECTOR_1g210 GPECTOR_2g1034
GPECTOR_3g513 GPECTOR_127g528 GPECTOR_18g78 GPECTOR_4g874 GPECTOR_56g374 GPECTOR_8g348 GPECTOR_15g406 GPECTOR_23g110 GPECTOR_57g498 GPECTOR_85g361 GPECTOR_34g680 GPECTOR_786g5 GPECTOR_8g58 GPECTOR_9g553 GPECTOR_31g404 GPECTOR_57g469 GPECTOR_520g502 GPECTOR_70g529 GPECTOR_21g641 GPECTOR_78g53 GPECTOR_12g522 GPECTOR_5g13 GPECTOR_26g576 GPECTOR_27g620 GPECTOR_63g45
GPECTOR_4g663 GPECTOR_7g1099 GPECTOR_6g717 GPECTOR_49g490 GPECTOR_17g927 GPECTOR_10g1061 GPECTOR_442g325 GPECTOR_1g59 GPECTOR_20g564 GPECTOR_1g283 GPECTOR_7g1143 GPECTOR_8g338 GPECTOR_38g291 GPECTOR_8g345 GPECTOR_2g1126 GPECTOR_17g783 GPECTOR_39g507 GPECTOR_61g863 GPECTOR_13g839 GPECTOR_22g792 GPECTOR_4g831 GPECTOR_82g248 GPECTOR_25g313 GPECTOR_24g245 GPECTOR_35g925
GPECTOR_66g261 GPECTOR_40g531 GPECTOR_6g758 GPECTOR_17g896 GPECTOR_16g640 GPECTOR_4g603 GPECTOR_5g272 GPECTOR_107g144 GPECTOR_87g420 GPECTOR_1082g359 GPECTOR_35g924 GPECTOR_13g864 GPECTOR_6g472 GPECTOR_65g197 GPECTOR_6g681 GPECTOR_30g234 GPECTOR_62g906 GPECTOR_37g164 GPECTOR_3g175 GPECTOR_88g438 GPECTOR_18g33 GPECTOR_15g352 GPECTOR_99g819 GPECTOR_747g912 GPECTOR_15g369
GPECTOR_2g1036 GPECTOR_20g496 GPECTOR_42g825 GPECTOR_3g389 GPECTOR_11g272 GPECTOR_3g453 GPECTOR_5g39 GPECTOR_15g522 GPECTOR_12g421 GPECTOR_23g90 GPECTOR_12g579 GPECTOR_43g939 GPECTOR_5g12 GPECTOR_40g601 GPECTOR_66g242 GPECTOR_14g220 GPECTOR_100g6 GPECTOR_3g388 GPECTOR_2g1516 GPECTOR_11g199 GPECTOR_12g486 GPECTOR_16g585 GPECTOR_2g940 GPECTOR_107g146 GPECTOR_2g957
GPECTOR_4g809 GPECTOR_221g479 GPECTOR_51g681 GPECTOR_21g611 GPECTOR_4g777 GPECTOR_73g661 GPECTOR_49g544 GPECTOR_7g1114 GPECTOR_4g994 GPECTOR_531g531 GPECTOR_12g519 GPECTOR_25g393 GPECTOR_5g461 GPECTOR_2g1037 GPECTOR_37g217 GPECTOR_10g969 GPECTOR_40g562 GPECTOR_84g313 GPECTOR_33g600 GPECTOR_3g262 GPECTOR_31g313 GPECTOR_3g402 GPECTOR_127g527 GPECTOR_63g31 GPECTOR_62g905
GPECTOR_16g561 GPECTOR_57g488 GPECTOR_7g1113 GPECTOR_2g1045 GPECTOR_39g508 GPECTOR_106g133 GPECTOR_14g231 GPECTOR_55g264 GPECTOR_9g537 GPECTOR_40g557 GPECTOR_12g446 GPECTOR_9g650 GPECTOR_13g865 GPECTOR_2g1517 GPECTOR_59g677 GPECTOR_13g860 GPECTOR_3g130 GPECTOR_7g1204 GPECTOR_5g183 GPECTOR_12g517 GPECTOR_1g925 GPECTOR_6g825 GPECTOR_158g105 GPECTOR_45g191 GPECTOR_468g389
GPECTOR_86g373 GPECTOR_31g372 GPECTOR_53g81 GPECTOR_968g234 GPECTOR_36g115 GPECTOR_11g163 GPECTOR_107g143 GPECTOR_7g932 GPECTOR_269g694 GPECTOR_14g221 GPECTOR_64g130 GPECTOR_8g125 GPECTOR_19g243 GPECTOR_10g949 GPECTOR_7g912 GPECTOR_78g97 GPECTOR_745g908 GPECTOR_1g232 GPECTOR_16g717 GPECTOR_55g275 GPECTOR_13g840 GPECTOR_7g943 GPECTOR_836g70 GPECTOR_37g163 GPECTOR_53g93
GPECTOR_30g162 GPECTOR_39g442 GPECTOR_1g211 GPECTOR_69g439 GPECTOR_5g422 GPECTOR_13g648 GPECTOR_275g721 GPECTOR_8g123 GPECTOR_1g516 GPECTOR_91g574 GPECTOR_9g633 GPECTOR_17g919 GPECTOR_6g629 GPECTOR_32g452 GPECTOR_13g724 GPECTOR_30g149 GPECTOR_533g535 GPECTOR_115g339 GPECTOR_16g742 GPECTOR_65g206 GPECTOR_22g926 GPECTOR_106g123 GPECTOR_1g884 GPECTOR_65g189 GPECTOR_659g784
GPECTOR_87g409 GPECTOR_26g567 GPECTOR_78g98 GPECTOR_5g407 GPECTOR_54g212 GPECTOR_52g23 GPECTOR_78g91 GPECTOR_2g1229 GPECTOR_24g246 GPECTOR_85g360 GPECTOR_56g410 GPECTOR_541g547 GPECTOR_34g688
